Glycolysis / Gluconeogenesis in Listeria booriae FSL A5 0281
Subsystem of EMBL GEMs Listeria booriae FSL A5 0281, a genome-scale metabolic model of Listeria booriae FSL A5 0281. It holds 22 reactions and 32 genes.
The model file names no subsystems; reactions are grouped by the subsystem or pathway that their identifiers have in BiGG, VMH, KEGG or MetaCyc, so a group may be only a fragment of its pathway.

reaction | equation | compartment | EC | gene rule | PMID
ENO: Enolase | D-Glycerate 2-phosphate <-> H2O + Phosphoenolpyruvate | cytosol | 4.2.1.11 | eno [WP_036087492_1] | -
PYK: Pyruvate kinase | ADP + H+ + Phosphoenolpyruvate -> ATP + Pyruvate | cytosol | 2.7.1.40 | pyk [WP_036087804_1] | -
LDH_L: L-lactate dehydrogenase | L-Lactate + NAD+ <-> H+ + NADH + Pyruvate | cytosol | 1.1.1.27 | EP57_RS03985 [WP_036084426_1] or EP57_RS13870 [WP_036087624_1] | -
PDH: Pyruvate dehydrogenase | CoA + NAD+ + Pyruvate -> Acetyl-CoA + CO2 + NADH | cytosol | 2.3.1.12 | (EP57_RS10780 [WP_036086613_1] and EP57_RS10785 [WP_036086614_1] and lpdA [WP_036086615_1]) or (pdhA [WP_036086611_1] and EP57_RS10780 [WP_036086613_1] and EP57_RS10785 [WP_036086614_1] and lpdA [WP_036086615_1]) | -
PPS: Phosphoenolpyruvate synthase | ATP + H2O + Pyruvate -> AMP + 2 H+ + Phosphoenolpyruvate + Phosphate | cytosol | 2.7.9.2 | ppsA [WP_036084673_1] | -
GCCc: Glycine-cleavage complex | NAD+ + Dihydrolipolprotein -> H+ + NADH + Lipoylprotein | cytosol | 1.8.1.4 | lpdA [WP_036086615_1] | -
PGM: Phosphoglycerate mutase | D-Glycerate 2-phosphate <-> 3-Phospho-D-glycerate | cytosol | 5.4.2.12 | gpmA [WP_036083187_1] or gltC [WP_036083570_1] or EP57_RS05600 [WP_036084921_1] | -
PGK: Phosphoglycerate kinase | 3-Phospho-D-glycerate + ATP <-> 3-Phospho-D-glyceroyl phosphate + ADP | cytosol | 2.7.2.3 | EP57_RS13445 [WP_036087490_1] | -
GAPD: Glyceraldehyde-3-phosphate dehydrogenase | Glyceraldehyde 3-phosphate + NAD+ + Phosphate <-> 3-Phospho-D-glyceroyl phosphate + H+ + NADH | cytosol | 1.2.1.59 | gap [WP_036087488_1] | -
F6PA: Fructose 6-phosphate aldolase | D-Fructose 6-phosphate <-> Dihydroxyacetone + Glyceraldehyde 3-phosphate | cytosol | 4.1.2 | EP57_RS14755 [WP_036087951_1] | -
FBA: Fructose-bisphosphate aldolase | D-Fructose 1,6-bisphosphate <-> Dihydroxyacetone phosphate + Glyceraldehyde 3-phosphate | cytosol | 4.1.2.13 | fba [WP_036087296_1] | -
TPI: Triose-phosphate isomerase | Dihydroxyacetone phosphate <-> Glyceraldehyde 3-phosphate | cytosol | 5.3.1.1 | tpiA [WP_036087579_1] | -
FBP: Fructose-bisphosphatase | D-Fructose 1,6-bisphosphate + H2O -> D-Fructose 6-phosphate + Phosphate | cytosol | 3.1.3.11 | EP57_RS09995 [WP_036086355_1] | -
PFK: Phosphofructokinase | ATP + D-Fructose 6-phosphate -> ADP + D-Fructose 1,6-bisphosphate + H+ | cytosol | 2.7.1.11 | pfkA [WP_036087803_1] | -
PGI: Glucose-6-phosphate isomerase | D-Glucose 6-phosphate <-> D-Fructose 6-phosphate | cytosol | 5.3.1.9 | EP57_RS03110 [WP_036084161_1] | -
G6PP: Glucose-6-phosphate phosphatase | D-Glucose 6-phosphate + H2O -> D-Glucose + Phosphate | cytosol | 3.1.3.9 | EP57_RS12145 [WP_036087092_1] | -
HEX1: Hexokinase (D-glucose:ATP) | ATP + D-Glucose -> ADP + D-Glucose 6-phosphate + H+ | cytosol | 2.7.1.2 | EP57_RS01935 [WP_036083705_1] or EP57_RS03485 [WP_036084281_1] or EP57_RS04110 [WP_036084466_1] or EP57_RS06920 [WP_036085430_1] | -
GLBRAN2: 1,4-alpha-glucan branching enzyme (glycogen -> bglycogen) | Glycogen -> Branching glycogen | cytosol | 2.4.1.18 | WP_036086212.1 | -
GLDBRAN2: Glycogen debranching enzyme (bglycogen -> glycogen) | Branching glycogen -> Glycogen | cytosol | 2.4.1.18 | - | -
GLCP: Glycogen phosphorylase | Glycogen + Phosphate -> D-Glucose 1-phosphate | cytosol | - | EP57_RS09240 [WP_036086002_1] or WP_036086212.1 | -
GLGC: Glucose-1-phosphate adenylyltransferase | ATP + D-Glucose 1-phosphate + H+ -> ADPglucose + Diphosphate | cytosol | 2.7.7.27 | glgD [WP_036086011_1] or EP57_RS09255 [WP_036086012_1] or galU [WP_036086677_1] | -
GLCS1: Glycogen synthase (ADPGlc) | ADPglucose -> ADP + Glycogen + H+ | cytosol | 2.4.1.21 | EP57_RS02070 [WP_036083748_1] or glgA [WP_036086005_1] | -